Pathway: Biosynthesis of unsaturated fatty acids - Oryctolagus cuniculus (rabbit)
KEGG pathway ocu01040
Organism: Oryctolagus cuniculus (rabbit) (Eukaryotes > Animals > Mammals > Lagomorpha)
Derived from the reference map by orthology, which does not show that the pathway is active here.
Class: Metabolism > Lipid metabolism

## beta-Oxidation, peroxisome, VLCFA (module M00861, complete in this genome)
Step 1: (6Z,9Z,12Z,15Z,18Z,21Z)-Tetracosahexaenoyl-CoA => (2E,6Z,9Z,12Z,15Z,18Z,21Z)-Tetracosaheptaenoyl-CoA. (6Z,9Z,12Z,15Z,18Z,21Z)-Tetracosahexaenoyl-CoA + Oxygen <=> (2E,6Z,9Z,12Z,15Z,18Z,21Z)-Tetracosaheptaenoyl-CoA + Hydrogen peroxide (R07934, EC 1.3.3.6). Catalysed by acyl-CoA oxidase: ACOX1 (100338450), ACOX3 (103347455).
Step 2: (2E,6Z,9Z,12Z,15Z,18Z,21Z)-Tetracosaheptaenoyl-CoA => (3R,6Z,9Z,12Z,15Z,18Z,21Z)-3-Hydroxytetracosahexaenoyl-CoA. (3R,6Z,9Z,12Z,15Z,18Z,21Z)-3-Hydroxytetracosahexaenoyl-CoA <=> (2E,6Z,9Z,12Z,15Z,18Z,21Z)-Tetracosaheptaenoyl-CoA + H2O (R07935, EC 4.2.1.119). Catalysed by (3R)-3-hydroxyacyl-CoA dehydrogenase / 3a,7a,12a-trihydroxy-5b-cholest-24-enoyl-CoA hydratase / enoyl-CoA hydratase 2: HSD17B4 (100346781).
Step 3: (3R,6Z,9Z,12Z,15Z,18Z,21Z)-3-Hydroxytetracosahexaenoyl-CoA => (6Z,9Z,12Z,15Z,18Z,21Z)-3-Oxotetracosahexaenoyl-CoA. (3R,6Z,9Z,12Z,15Z,18Z,21Z)-3-Hydroxytetracosahexaenoyl-CoA + NAD+ <=> (6Z,9Z,12Z,15Z,18Z,21Z)-3-Oxotetracosahexaenoyl-CoA + NADH + H+ (R07936, EC 1.1.1.-). Catalysed by (3R)-3-hydroxyacyl-CoA dehydrogenase / 3a,7a,12a-trihydroxy-5b-cholest-24-enoyl-CoA hydratase / enoyl-CoA hydratase 2: HSD17B4.
Step 4: (6Z,9Z,12Z,15Z,18Z,21Z)-3-Oxotetracosahexaenoyl-CoA => (4Z,7Z,10Z,13Z,16Z,19Z)-Docosahexaenoyl-CoA. (4Z,7Z,10Z,13Z,16Z,19Z)-Docosahexaenoyl-CoA + Acetyl-CoA <=> CoA + (6Z,9Z,12Z,15Z,18Z,21Z)-3-Oxotetracosahexaenoyl-CoA (R07937, EC 2.3.1.16, 2.3.1.176). Catalysed by acetyl-CoA acyltransferase 1: ACAA1 (100340554); sterol carrier protein 2: SCP2 (100008683).
Step 5: New starting compound: (6Z,9Z,12Z,15Z,18Z)-Tetracosapentaenoyl-CoA => (2E,6Z,9Z,12Z,15Z,18Z)-Tetracosahexaenoyl-CoA. (6Z,9Z,12Z,15Z,18Z)-Tetracosapentaenoyl-CoA + Oxygen <=> (2E,6Z,9Z,12Z,15Z,18Z)-Tetracosahexaenoyl-CoA + Hydrogen peroxide (R07950, EC 1.3.3.6). Catalysed by acyl-CoA oxidase: ACOX1, ACOX3.
Step 6: (2E,6Z,9Z,12Z,15Z,18Z)-Tetracosahexaenoyl-CoA => (3R,6Z,9Z,12Z,15Z,18Z)-3-Hydroxytetracosapentaenoyl-CoA. (3R,6Z,9Z,12Z,15Z,18Z)-3-Hydroxytetracosapentaenoyl-CoA <=> (2E,6Z,9Z,12Z,15Z,18Z)-Tetracosahexaenoyl-CoA + H2O (R07951, EC 4.2.1.119). Catalysed by (3R)-3-hydroxyacyl-CoA dehydrogenase / 3a,7a,12a-trihydroxy-5b-cholest-24-enoyl-CoA hydratase / enoyl-CoA hydratase 2: HSD17B4.
Step 7: (3R,6Z,9Z,12Z,15Z,18Z)-3-Hydroxytetracosapentaenoyl-CoA => (6Z,9Z,12Z,15Z,18Z)-3-Oxotetracosapentaenoyl-CoA. (3R,6Z,9Z,12Z,15Z,18Z)-3-Hydroxytetracosapentaenoyl-CoA + NAD+ <=> (6Z,9Z,12Z,15Z,18Z)-3-Oxotetracosapentaenoyl-CoA + NADH + H+ (R07952, EC 1.1.1.-). Catalysed by (3R)-3-hydroxyacyl-CoA dehydrogenase / 3a,7a,12a-trihydroxy-5b-cholest-24-enoyl-CoA hydratase / enoyl-CoA hydratase 2: HSD17B4.
Step 8: (6Z,9Z,12Z,15Z,18Z)-3-Oxotetracosapentaenoyl-CoA => (4Z,7Z,10Z,13Z,16Z)-Docosapentaenoyl-CoA. (4Z,7Z,10Z,13Z,16Z)-Docosapentaenoyl-CoA + Acetyl-CoA <=> CoA + (6Z,9Z,12Z,15Z,18Z)-3-Oxotetracosapentaenoyl-CoA (R07953, EC 2.3.1.16, 2.3.1.176). Catalysed by acetyl-CoA acyltransferase 1: ACAA1; sterol carrier protein 2: SCP2.

## Further reactions
* (4Z,7Z,10Z,13Z,16Z,19Z)-Docosahexaenoyl-CoA => (4Z,7Z,10Z,13Z,16Z,19Z)-Docosahexaenoic acid. (4Z,7Z,10Z,13Z,16Z,19Z)-Docosahexaenoyl-CoA + H2O <=> CoA + (4Z,7Z,10Z,13Z,16Z,19Z)-Docosahexaenoic acid (R08180, EC 3.1.2.2). Catalysed by acyl-coenzyme A thioesterase 1/2/4: ACOT2 (100344509), 100343752, 100344005, ACOT1 (100344258).
* Palmitoyl-CoA => Hexadecanoic acid. Palmitoyl-CoA + H2O <=> CoA + Hexadecanoic acid (R01274, EC 3.1.2.2). Catalysed by acyl-coenzyme A thioesterase 1/2/4: ACOT2, 100343752, 100344005, ACOT1; acyl-coenzyme A thioesterase 7: ACOT7 (100354701).
* Palmitoyl-CoA => 3-Oxostearoyl-CoA + CO2 + CoA. Malonyl-CoA + Palmitoyl-CoA <=> 3-Oxostearoyl-CoA + CoA + CO2 (R07758, EC 2.3.1.199). Catalysed by elongation of very long chain fatty acids protein 6: ELOVL6 (100358451).
* 3-Oxostearoyl-CoA + NADPH + H+ => NADP+ + 3-Hydroxyoctadecanoyl-CoA. 3-Oxostearoyl-CoA + NADPH + H+ <=> 3-Hydroxyoctadecanoyl-CoA + NADP+ (R07759, EC 1.1.1.330). Catalysed by 17beta-estradiol 17-dehydrogenase / very-long-chain 3-oxoacyl-CoA reductase: 103347152, HSD17B12 (100346603).
* 3-Hydroxyoctadecanoyl-CoA => (2E)-Octadecenoyl-CoA. 3-Hydroxyoctadecanoyl-CoA <=> (2E)-Octadecenoyl-CoA + H2O (R07760, EC 4.2.1.134). Catalysed by very-long-chain (3R)-3-hydroxyacyl-CoA dehydratase: HACD2 (100352022), HACD4 (100343182), HACD3 (100339262), HACD1 (100346386).
* Stearoyl-CoA => Oleoyl-CoA. Stearoyl-CoA + 2 Ferrocytochrome b5 + Oxygen + 2 H+ <=> Oleoyl-CoA + 2 Ferricytochrome b5 + 2 H2O (R02222, EC 1.14.19.1). Catalysed by stearoyl-CoA desaturase (Delta-9 desaturase): 103347610, SCD5 (100344498), 100357419, 100346561, 100346306, 100346046.
* Oleoyl-CoA => (9Z)-Octadecenoic acid. Oleoyl-CoA + H2O <=> CoA + (9Z)-Octadecenoic acid (R08176, EC 3.1.2.2). Catalysed by acyl-coenzyme A thioesterase 1/2/4: ACOT2, 100343752, 100344005, ACOT1; acyl-coenzyme A thioesterase 7: ACOT7.
* Linoleoyl-CoA => gamma-Linolenoyl-CoA. Linoleoyl-CoA + 2 Ferrocytochrome b5 + Oxygen + 2 H+ <=> gamma-Linolenoyl-CoA + 2 Ferricytochrome b5 + 2 H2O (R03814, EC 1.14.19.3). Catalysed by acyl-CoA 6-desaturase (Delta-6 desaturase): FADS2 (100352712).
* gamma-Linolenoyl-CoA => (6Z,9Z,12Z)-Octadecatrienoic acid. gamma-Linolenoyl-CoA + H2O <=> CoA + (6Z,9Z,12Z)-Octadecatrienoic acid (R08181, EC 3.1.2.2). Catalysed by acyl-coenzyme A thioesterase 1/2/4: ACOT2, 100343752, 100344005, ACOT1; acyl-coenzyme A thioesterase 7: ACOT7.
* Linoleoyl-CoA => Linoleate. Linoleoyl-CoA + H2O <=> CoA + Linoleate (R08177, EC 3.1.2.2). Catalysed by acyl-coenzyme A thioesterase 1/2/4: ACOT2, 100343752, 100344005, ACOT1; acyl-coenzyme A thioesterase 7: ACOT7.
* (9Z,12Z,15Z)-Octadecatrienoyl-CoA => (6Z,9Z,12Z,15Z)-Octadecatetraenoyl-CoA. (9Z,12Z,15Z)-Octadecatrienoyl-CoA + 2 Ferrocytochrome b5 + Oxygen + 2 H+ <=> (6Z,9Z,12Z,15Z)-Octadecatetraenoyl-CoA + 2 Ferricytochrome b5 + 2 H2O (R07933, EC 1.14.19.3). Catalysed by acyl-CoA 6-desaturase (Delta-6 desaturase): FADS2.
* (9Z,12Z,15Z)-Octadecatrienoyl-CoA => (9Z,12Z,15Z)-Octadecatrienoic acid. (9Z,12Z,15Z)-Octadecatrienoyl-CoA + H2O <=> CoA + (9Z,12Z,15Z)-Octadecatrienoic acid (R08178, EC 3.1.2.2). Catalysed by acyl-coenzyme A thioesterase 1/2/4: ACOT2, 100343752, 100344005, ACOT1; acyl-coenzyme A thioesterase 7: ACOT7.
* Oleoyl-CoA => (6Z,9Z)-Octadecadienoyl-CoA. Oleoyl-CoA + 2 Ferrocytochrome b5 + Oxygen + 2 H+ <=> (6Z,9Z)-Octadecadienoyl-CoA + 2 Ferricytochrome b5 + 2 H2O (R12167, EC 1.14.19.3). Catalysed by acyl-CoA 6-desaturase (Delta-6 desaturase): FADS2.
* Stearoyl-CoA => Octadecanoic acid. Stearoyl-CoA + H2O <=> CoA + Octadecanoic acid (R08174, EC 3.1.2.2). Catalysed by acyl-coenzyme A thioesterase 1/2/4: ACOT2, 100343752, 100344005, ACOT1; acyl-coenzyme A thioesterase 7: ACOT7.
* Eicosanoyl-CoA => Icosanoic acid. Eicosanoyl-CoA + H2O <=> CoA + Icosanoic acid (R08175, EC 3.1.2.2). Catalysed by acyl-coenzyme A thioesterase 1/2/4: ACOT2, 100343752, 100344005, ACOT1.
* (9Z,12Z,15Z,18Z,21Z)-Tetracosapentaenoyl-CoA => (6Z,9Z,12Z,15Z,18Z,21Z)-Tetracosahexaenoyl-CoA. (9Z,12Z,15Z,18Z,21Z)-Tetracosapentaenoyl-CoA + 2 Ferrocytochrome b5 + Oxygen + 2 H+ <=> (6Z,9Z,12Z,15Z,18Z,21Z)-Tetracosahexaenoyl-CoA + 2 Ferricytochrome b5 + 2 H2O (R11110, EC 1.14.19.3). Catalysed by acyl-CoA 6-desaturase (Delta-6 desaturase): FADS2.
* (9Z,12Z,15Z,18Z)-Tetracosatetraenoyl-CoA => (6Z,9Z,12Z,15Z,18Z)-Tetracosapentaenoyl-CoA. (9Z,12Z,15Z,18Z)-Tetracosatetraenoyl-CoA + 2 Ferrocytochrome b5 + Oxygen + 2 H+ <=> (6Z,9Z,12Z,15Z,18Z)-Tetracosapentaenoyl-CoA + 2 Ferricytochrome b5 + 2 H2O (R11111, EC 1.14.19.3). Catalysed by acyl-CoA 6-desaturase (Delta-6 desaturase): FADS2.
* Icosenoyl-CoA => (8Z,11Z)-Icosadienoyl-CoA. Icosenoyl-CoA + 2 Ferrocytochrome b5 + Oxygen + 2 H+ <=> (8Z,11Z)-Icosadienoyl-CoA + 2 Ferricytochrome b5 + 2 H2O (R12168, EC 1.14.19.3). Catalysed by acyl-CoA 6-desaturase (Delta-6 desaturase): FADS2.
* (8Z,11Z)-Icosadienoyl-CoA => (5Z,8Z,11Z)-Icosatrienoyl-CoA. (8Z,11Z)-Icosadienoyl-CoA + 2 Ferrocytochrome b5 + Oxygen + 2 H+ <=> (5Z,8Z,11Z)-Icosatrienoyl-CoA + 2 Ferricytochrome b5 + 2 H2O (R12169, EC 1.14.19.44). Catalysed by acyl-CoA (8-3)-desaturase (Delta-5 desaturase): FADS1 (100342403).
* (11Z,14Z,17Z)-Icosatrienoyl-CoA => (8Z,11Z,14Z,17Z)-Icosatetraenoyl-CoA. (11Z,14Z,17Z)-Icosatrienoyl-CoA + 2 Ferrocytochrome b5 + Oxygen + 2 H+ <=> (8Z,11Z,14Z,17Z)-Icosatetraenoyl-CoA + 2 Ferricytochrome b5 + 2 H2O (R12170, EC 1.14.19.3). Catalysed by acyl-CoA 6-desaturase (Delta-6 desaturase): FADS2.
* (8Z,11Z,14Z,17Z)-Icosatetraenoyl-CoA => (5Z,8Z,11Z,14Z,17Z)-Icosapentaenoyl-CoA. (8Z,11Z,14Z,17Z)-Icosatetraenoyl-CoA + 2 Ferrocytochrome b5 + Oxygen + 2 H+ <=> (5Z,8Z,11Z,14Z,17Z)-Icosapentaenoyl-CoA + 2 Ferricytochrome b5 + 2 H2O (R11060, EC 1.14.19.44). Catalysed by acyl-CoA (8-3)-desaturase (Delta-5 desaturase): FADS1.
* (5Z,8Z,11Z,14Z,17Z)-Icosapentaenoyl-CoA => (5Z,8Z,11Z,14Z,17Z)-Icosapentaenoic acid. (5Z,8Z,11Z,14Z,17Z)-Icosapentaenoyl-CoA + H2O <=> CoA + (5Z,8Z,11Z,14Z,17Z)-Icosapentaenoic acid (R08179, EC 3.1.2.2). Catalysed by acyl-coenzyme A thioesterase 1/2/4: ACOT2, 100343752, 100344005, ACOT1.
* (11Z,14Z)-Icosadienoyl-CoA => 8,11,14-Eicosatrienoyl-CoA. (11Z,14Z)-Icosadienoyl-CoA + 2 Ferrocytochrome b5 + Oxygen + 2 H+ <=> 8,11,14-Eicosatrienoyl-CoA + 2 Ferricytochrome b5 + 2 H2O (R12171, EC 1.14.19.3). Catalysed by acyl-CoA 6-desaturase (Delta-6 desaturase): FADS2.
* 8,11,14-Eicosatrienoyl-CoA => Dihomo-gamma-linolenate. 8,11,14-Eicosatrienoyl-CoA + H2O <=> CoA + Dihomo-gamma-linolenate (R08182, EC 3.1.2.2). Catalysed by acyl-coenzyme A thioesterase 1/2/4: ACOT2, 100343752, 100344005, ACOT1.
* 8,11,14-Eicosatrienoyl-CoA => Arachidonyl-CoA. 8,11,14-Eicosatrienoyl-CoA + 2 Ferrocytochrome b5 + Oxygen + 2 H+ <=> Arachidonyl-CoA + 2 Ferricytochrome b5 + 2 H2O (R11059, EC 1.14.19.44). Catalysed by acyl-CoA (8-3)-desaturase (Delta-5 desaturase): FADS1.
* Arachidonyl-CoA => Arachidonate. Arachidonyl-CoA + H2O <=> CoA + Arachidonate (R08183, EC 3.1.2.2). Catalysed by acyl-coenzyme A thioesterase 1/2/4: ACOT2, 100343752, 100344005, ACOT1.
* Palmitoyl-CoA => Sapienoyl-CoA. Palmitoyl-CoA + 2 Ferrocytochrome b5 + Oxygen + 2 H+ <=> Sapienoyl-CoA + 2 Ferricytochrome b5 + 2 H2O (R12172, EC 1.14.19.3). Catalysed by acyl-CoA 6-desaturase (Delta-6 desaturase): FADS2.
* Palmitoyl-CoA => Palmitoleoyl-CoA. Palmitoyl-CoA + 2 Ferrocytochrome b5 + Oxygen + 2 H+ <=> Palmitoleoyl-CoA + 2 Ferricytochrome b5 + 2 H2O (R12173, EC 1.14.19.1). Catalysed by stearoyl-CoA desaturase (Delta-9 desaturase): 103347610, SCD5, 100357419, 100346561, 100346306, 100346046.

## Other genes on the map
* ELOVL1 (100350176): ELOVL fatty acid elongase 1 [K10247; EC 2.3.1.199]
* ELOVL2 (100358530): ELOVL fatty acid elongase 2 [K10205; EC 2.3.1.199]
* ELOVL3 (100344001): ELOVL fatty acid elongase 3 [K10248; EC 2.3.1.199]
* ELOVL4 (100353429): ELOVL fatty acid elongase 4 [K10249; EC 2.3.1.199]
* ELOVL5 (100342638): ELOVL fatty acid elongase 5 [K10244; EC 2.3.1.199]
* ELOVL7 (100352767): ELOVL fatty acid elongase 7 [K10250; EC 2.3.1.199]
* 100345021: acyl-coenzyme
* 100348617: bile acid-CoA:amino acid N-acyltransferase [K00659; EC 2.3.1.65, 3.1.2.27, 3.1.2.2]
* 100350133: bile acid-CoA:amino acid N-acyltransferase-like [K00659; EC 2.3.1.65, 3.1.2.27, 3.1.2.2]
* 100350872: acyl-coenzyme [K00659; EC 2.3.1.65, 3.1.2.27, 3.1.2.2]

## Modules complete in this genome
* Fatty acid elongation in endoplasmic reticulum (M00415)
* beta-Oxidation, peroxisome, VLCFA (M00861)
